Organism: Pisolithus microcarpus 441. Proteins placed by automatic annotation (unreviewed entries).

Other members. Genes: PISMIDRAFT_26563 (A0A0D0A8Y3)

Pathway: 7,8-dihydroneopterin triphosphate biosynthesis (cofactor biosynthesis) in Pisolithus microcarpus 441.
